Organism: Sphingobacterium paludis. Proteins placed by automatic annotation (unreviewed entries).

Member: thymidylate synthase (EC 2.1.1.45). Genes: thyA (B0I21_102485, A0A4R7D4Z2)
  dUMP + (6R)-5,10-methylene-5,6,7,8-tetrahydrofolate = 7,8-dihydrofolate + dTMP [RHEA:12104]

Pathway: dTTP biosynthesis (pyrimidine metabolism) in Sphingobacterium paludis.
